Isopentenyl diphosphate biosynthesis via DXP pathway in Paludibacterium purpuratum

Class: Isoprenoid biosynthesis. Proteins placed by automatic annotation (unreviewed entries).

Sub-pathway: isopentenyl diphosphate from 1-deoxy-D-xylulose 5-phosphate
Step 1 of 6: 1-deoxy-D-xylulose-5-phosphate reductoisomerase (EC 1.1.1.267). Genes: dxr (DFP86_11245, A0A4R7AZH8)
  2-C-methyl-D-erythritol 4-phosphate + NADP(+) = 1-deoxy-D-xylulose 5-phosphate + NADPH + H(+) [RHEA:13717]
Step 2 of 6: 2-C-methyl-D-erythritol 4-phosphate cytidylyltransferase (EC 2.7.7.60). Genes: ispD (DFP86_109170, A0A4R7B4Y8)
  2-C-methyl-D-erythritol 4-phosphate + CTP + H(+) = 4-CDP-2-C-methyl-D-erythritol + diphosphate [RHEA:13429]
Step 3 of 6: 4-(cytidine 5'-diphospho)-2-C-methyl-D-erythritol kinase (EC 2.7.1.148). Genes: ispE (DFP86_110120, A0A4R7B3T5)
  4-CDP-2-C-methyl-D-erythritol + ATP = 4-CDP-2-C-methyl-D-erythritol 2-phosphate + ADP + H(+) [RHEA:18437]
Step 4 of 6: 2-C-methyl-D-erythritol 2,4-cyclodiphosphate synthase (EC 4.6.1.12). Genes: ispF (DFP86_109169, A0A4R7B2F0)
  4-CDP-2-C-methyl-D-erythritol 2-phosphate = 2-C-methyl-D-erythritol 2,4-cyclic diphosphate + CMP [RHEA:23864]
Step 5 of 6: (E)-4-hydroxy-3-methylbut-2-enyl-diphosphate synthase (flavodoxin) (EC 1.17.7.3). Genes: ispG (DFP86_10915, A0A4R7B4S4)
  (2E)-4-hydroxy-3-methylbut-2-enyl diphosphate + oxidized [flavodoxin] + H2O + 2 H(+) = 2-C-methyl-D-erythritol 2,4-cyclic diphosphate + reduced [flavodoxin] [RHEA:43604]
Step 6 of 6: 4-hydroxy-3-methylbut-2-enyl diphosphate reductase (EC 1.17.7.4). Genes: ispH (DFP86_11359, A0A4R7B1B4)
  isopentenyl diphosphate + 2 oxidized [2Fe-2S]-[ferredoxin] + H2O = (2E)-4-hydroxy-3-methylbut-2-enyl diphosphate + 2 reduced [2Fe-2S]-[ferredoxin] + 2 H(+) [RHEA:24488]
  dimethylallyl diphosphate + 2 oxidized [2Fe-2S]-[ferredoxin] + H2O = (2E)-4-hydroxy-3-methylbut-2-enyl diphosphate + 2 reduced [2Fe-2S]-[ferredoxin] + 2 H(+) [RHEA:24825]
